Subunit: TARBP1
Organism: Homo sapiens

Predicted complexes listed under this subunit:
TARBP1, SLA2 [hu.MAP3]
TARBP1, PNPLA8 [hu.MAP3]
DDC, BSG, TARBP1 [hu.MAP]
TNFRSF17, TARBP1, OTULINL [hu.MAP2]
TARBP1, BLTP3A, PNPLA8, INTS7 [hu.MAP3]
TNFRSF17, TARBP1, OPA3, OTULINL [hu.MAP2]
GNPAT, DDC, BSG, TARBP1, MISO1, FASTKD5 [hu.MAP]
GNPAT, DDC, BSG, TARBP1, FASTKD5, HSPA12B [hu.MAP]